Pathway: RNA polymerase - Chryseobacterium indologenes
KEGG pathway cio03020
Organism: Chryseobacterium indologenes (Prokaryotes > Bacteria > Bacteroidota > Chryseobacterium)
The steps and any description are KEGG's general ones. This genome's genes are matched to them by orthology.
Class: Genetic Information Processing > Transcription

Genes:
rpoB (CEQ15_15495): DNA-directed RNA polymerase subunit beta [K03043; EC 2.7.7.6]
rpoC (CEQ15_15485): DNA-directed RNA polymerase subunit beta' [K03046; EC 2.7.7.6]
CEQ15_20555: DNA-directed RNA polymerase subunit alpha [K03040; EC 2.7.7.6]
